Purine nucleoside salvage in Vagococcus zengguangii

Class: Purine metabolism. Proteins placed by automatic annotation (unreviewed entries).

Member: purine-nucleoside phosphorylase (EC 2.4.2.1). Genes: FA707_00225 (A0A4D7CN03)
  a purine 2'-deoxy-D-ribonucleoside + phosphate = a purine nucleobase + 2-deoxy-alpha-D-ribose 1-phosphate [RHEA:36431]
